Organism: Danio rerio

Ligands in cell-cell communication lists:
- anxa1a: listed by ConnectomeDB2025; inferred from the human pair; PMID 12368905, 12560218, 16278303, 15187149
- appb: listed by ConnectomeDB2025; inferred from the human pair; PMID 11160457
- fam3a: listed by ConnectomeDB2025; inferred from the human pair; PMID 29853563
- ly6m2: listed by ConnectomeDB2025; inferred from the human pair; PMID 15494526
- saa: listed by ConnectomeDB2025; inferred from the human pair; PMID 9892621
- soul3: listed by ConnectomeDB2025; inferred from the human pair; PMID 15623572

Receptor: si:ch211-137j23.9